Organism: Saccharopolyspora dendranthemae. Proteins placed by automatic annotation (unreviewed entries).

Sub-pathway: L-threonine from L-aspartate
Step 1 of 5: aspartate kinase (EC 2.7.2.4). Genes: FHU35_1348 (A0A561U4R1)
  L-aspartate + ATP = 4-phospho-L-aspartate + ADP [RHEA:23776]
Step 2 of 5: aspartate-semialdehyde dehydrogenase (EC 1.2.1.11). Genes: asd (FHU35_1347, A0A561U4Q8)
  L-aspartate 4-semialdehyde + phosphate + NADP(+) = 4-phospho-L-aspartate + NADPH + H(+) [RHEA:24284]
Step 3 of 5: homoserine dehydrogenase (EC 1.1.1.3). Genes: FHU35_111771 (A0A561VBZ0)
  L-homoserine + NAD(+) = L-aspartate 4-semialdehyde + NADH + H(+) [RHEA:15757]
  L-homoserine + NADP(+) = L-aspartate 4-semialdehyde + NADPH + H(+) [RHEA:15761]
Step 3 of 5: homoserine dehydrogenase (EC 1.1.1.3). Genes: FHU35_11841 (A0A561V9F1)
  L-homoserine + NADP(+) = L-aspartate 4-semialdehyde + NADPH + H(+) [RHEA:15761]
Step 4 of 5: homoserine kinase (EC 2.7.1.39). Genes: thrB (FHU35_111769, A0A561VC54)
  L-homoserine + ATP = O-phospho-L-homoserine + ADP + H(+) [RHEA:13985]
Step 5 of 5: threonine synthase (EC 4.2.3.1). Genes: FHU35_13487 (A0A561U5Y4), FHU35_111770 (A0A561VBZ2)
  O-phospho-L-homoserine + H2O = L-threonine + phosphate [RHEA:10840]

Pathway: L-threonine biosynthesis (amino-acid biosynthesis) in Saccharopolyspora dendranthemae.
